Organism: Persicirhabdus sediminis. Proteins placed by automatic annotation (unreviewed entries).

Member: lipid IVA 3-deoxy-D-manno-octulosonic acid transferase (EC 2.4.99.12). Genes: JIN82_15920 (A0A8J7MH02)
  lipid IVA (E. coli) + CMP-3-deoxy-beta-D-manno-octulosonate = alpha-Kdo-(2->6)-lipid IVA (E. coli) + CMP + H(+) [RHEA:28066]

Pathway: LPS core biosynthesis (bacterial outer membrane biogenesis) in Persicirhabdus sediminis.
